Sulfur metabolism in Ursus americanus

Class: Energy metabolism. Proteins placed by automatic annotation (unreviewed entries).

Member: sulfite oxidase (EC 1.8.3.1). Genes: SUOX (A0A452RHM4)
  sulfite + O2 + H2O = sulfate + H2O2 [RHEA:24600]
